# Medtr2g008840 targets

Organism: Medicago truncatula
Source: PlantRegMap
Method: promoter motif matches that lie in conserved elements or pass the FunTFBS conservation filter

Targets with a functional binding site (FunTFBS) (16):
Medtr0024s0020, Medtr2g038040, Medtr2g043030, Medtr2g043040, Medtr2g100930, Medtr4g107620, Medtr4g114870, Medtr5g021170, Medtr7g015870, Medtr7g084880, Medtr7g086460, Medtr7g093530, Medtr7g096680, Medtr7g098390, Medtr7g106000, Medtr7g110880

Targets with a motif in a conserved element (101):
Medtr0009s0490, Medtr0016s0020, Medtr0024s0150, Medtr0052s0100, Medtr0082s0010, Medtr0082s0190, Medtr0082s0230, Medtr1g018640, Medtr1g018680, Medtr1g027740, Medtr1g028830, Medtr1g070970, Medtr1g073210, Medtr1g075310, Medtr1g082400, Medtr1g084030, Medtr1g090490, Medtr1g098700, Medtr1g101010, Medtr1g107560, Medtr1g108690, Medtr1g115230, Medtr1g115430, Medtr2g021480, Medtr2g022770,
Medtr2g023540, Medtr2g031350, Medtr2g033370, Medtr2g046720, Medtr2g061370, Medtr2g078680, Medtr2g080220, Medtr2g091130, Medtr2g093960, Medtr2g096010, Medtr2g101983, Medtr3g022070, Medtr3g053780, Medtr3g073250, Medtr3g076660, Medtr3g080640, Medtr3g082770, Medtr3g091290, Medtr3g097240, Medtr3g098960, Medtr3g103080, Medtr3g108360, Medtr3g113110, Medtr3g451220, Medtr3g455950,
Medtr3g456050, Medtr4g007440, Medtr4g024780, Medtr4g057340, Medtr4g062100, Medtr4g075060, Medtr4g075230, Medtr4g077370, Medtr4g077797, Medtr4g102870, Medtr4g115330, Medtr4g131670, Medtr5g014040, Medtr5g015290, Medtr5g020140, Medtr5g021450, Medtr5g030210, Medtr5g060350, Medtr5g061220, Medtr5g083320, Medtr5g430370, Medtr6g033430, Medtr6g036920, Medtr6g043040, Medtr6g080300,
Medtr7g047670, Medtr7g053160, Medtr7g062230, Medtr7g063470, Medtr7g085260, Medtr7g088730, Medtr7g092130, Medtr7g102590, Medtr7g105170, Medtr7g105220, Medtr7g108330, Medtr7g109720, Medtr7g451260, Medtr8g017580, Medtr8g032390, Medtr8g075920, Medtr8g089340, Medtr8g091400, Medtr8g092370, Medtr8g092700, Medtr8g098850, Medtr8g099030, Medtr8g099060, Medtr8g433030, Medtr8g469540,
Medtr8g479360
